Organism: Thermodesulfovibrio aggregans. Proteins placed by automatic annotation (unreviewed entries).

Sub-pathway: chorismate from D-erythrose 4-phosphate and phosphoenolpyruvate
Step 2 of 7: 3-dehydroquinate synthase (EC 4.2.3.4). Genes: aroB (TAGGR_1830, A0A0U9HXV4)
  7-phospho-2-dehydro-3-deoxy-D-arabino-heptonate = 3-dehydroquinate + phosphate [RHEA:21968]
Step 3 of 7: 3-dehydroquinate dehydratase (EC 4.2.1.10). Genes: aroD (TAGGR_1561, A0A0U9HUQ4)
  3-dehydroquinate = 3-dehydroshikimate + H2O [RHEA:21096]
Step 4 of 7: shikimate dehydrogenase (NADP(+)) (EC 1.1.1.25). Genes: aroE (TAGGR_3120, A0A0U9HXZ2)
  shikimate + NADP(+) = 3-dehydroshikimate + NADPH + H(+) [RHEA:17737]
Step 5 of 7: shikimate kinase (EC 2.7.1.71). Genes: aroK (TAGGR_1829, A0A0U9HP53)
  shikimate + ATP = 3-phosphoshikimate + ADP + H(+) [RHEA:13121]
Step 6 of 7: 3-phosphoshikimate 1-carboxyvinyltransferase (EC 2.5.1.19). Genes: aroA (TAGGR_1362, A0A0U9HM41)
  3-phosphoshikimate + phosphoenolpyruvate = 5-O-(1-carboxyvinyl)-3-phosphoshikimate + phosphate [RHEA:21256]
Step 7 of 7: chorismate synthase (EC 4.2.3.5). Genes: aroC (TAGGR_1979, A0A0U9HQU7)
  5-O-(1-carboxyvinyl)-3-phosphoshikimate = chorismate + phosphate [RHEA:21020]

Pathway: chorismate biosynthesis (metabolic intermediate biosynthesis) in Thermodesulfovibrio aggregans.
